Malonyl-CoA biosynthesis in Nyctibius bracteatus

Class: Lipid metabolism. Proteins placed by automatic annotation (unreviewed entries).

Other members. Genes: Acac (NYCBRA_R01852, A0A7K8SQ12)
